AGORA2 Streptococcus equi subsp zooepidemicus ATCC 35246: Glutathione metabolism
Organism: Streptococcus equi subsp zooepidemicus ATCC 35246
3 reactions and 4 genes.

- L-cysteinylglycine + H2O => L-cysteine + Glycine in the cytosol. Alanyl Aminopeptidase (Cys-Gly) (EC 3.4.11.1, 3.4.11.2, 3.4.11.23, 3.4.13.-, 3.4.13.18), encoded by (SESEC_RS03375 or SESEC_RS03370) or SESEC_RS01745.
- L-cysteinylglycine + L-glutamate => Reduced glutathione + H2O in the cytosol. Gamma-glutamyltransferase (EC 2.3.2.2), no gene assigned.
- 2 Reduced glutathione + NADP+ <=> Oxidized glutathione + H+ + NADPH in the cytosol. glutathione disulfide reductase (EC 1.8.1.7), encoded by SESEC_RS04585.